Pathway: O-Antigen nucleotide sugar biosynthesis - Exiguobacterium aurantiacum
KEGG pathway eaur00541
Organism: Exiguobacterium aurantiacum (Prokaryotes > Bacteria > Bacilli > Exiguobacterium)
The steps and any description are KEGG's general ones. This genome's genes are matched to them by orthology.
Class: Metabolism > Glycan biosynthesis and metabolism

The O-antigen is a repetitive glycan polymer with a repeat unit of two to six sugar residues, and comprises the outermost and immunogenic domain of the lipopolysaccharide (map00540). Most of the sugar residues are derived from nucleotide sugars and the genes for their biosynthesis seem to be well conserved among Gram-negative bacterial species. They include UDP-sugars synthesized from Glc-1P via UDP-Glc or from GlcNAc-1P via UDP-GlcNAc, GDP-sugars synthesized from Fru-6P via GDP-Man, and dTDP-sugars and CDP-sugars synthesized from Glc-1P via dTDP-Glc and CDP-Glc, respectively. CMP-sugars are also synthesized from UDP-GlcNAc. The O-antigen nucleotide sugar biosynthesis genes often form gene clusters with glycosyltransferase genes and other processing genes such as for translocation and polymerization.

UDP-L-FucNAc biosynthesis, UDP-GlcNAc => UDP-L-FucNAc (module M00923, complete in this genome):
Step 1: UDP-N-acetyl-alpha-D-glucosamine => UDP-2-acetamido-2,6-dideoxy-beta-L-arabino-hexos-4-ulose. UDP-N-acetyl-alpha-D-glucosamine <=> UDP-2-acetamido-2,6-dideoxy-beta-L-arabino-hexos-4-ulose + H2O (R09697, EC 4.2.1.115). Catalysed by UDP-N-acetylglucosamine 4,6-dehydratase: NMQ00_03455.
Step 2: UDP-2-acetamido-2,6-dideoxy-beta-L-arabino-hexos-4-ulose <=> UDP-2-acetamido-2,6-dideoxy-beta-L-lyxo-4-hexulose (R12553, EC 1.1.1.367). Catalysed by UDP-2-acetamido-2,6-beta-L-arabino-hexul-4-ose reductase: NMQ00_03460.
Step 3: UDP-2-acetamido-2,6-dideoxy-beta-L-lyxo-4-hexulose => UDP-2-acetamido-2,6-dideoxy-beta-L-talose. UDP-2-acetamido-2,6-dideoxy-beta-L-lyxo-4-hexulose + NADPH + H+ <=> UDP-2-acetamido-2,6-dideoxy-beta-L-talose + NADP+ (R12552, EC 1.1.1.367). Catalysed by UDP-2-acetamido-2,6-beta-L-arabino-hexul-4-ose reductase: NMQ00_03460.
Step 4: UDP-2-acetamido-2,6-dideoxy-beta-L-talose <=> UDP-N-acetyl-beta-L-fucosamine (R10676, EC 5.1.3.28). Catalysed by UDP-N-acetyl-L-fucosamine synthase: wecB (NMQ00_03465).

UDP-ManNAcA biosynthesis, UDP-GlcNAc => UDP-ManNAcA (module M01014, complete in this genome):
Step 1: UDP-N-acetyl-alpha-D-glucosamine <=> UDP-N-acetyl-D-mannosamine (R00420, EC 5.1.3.14). Catalysed by UDP-N-acetylglucosamine 2-epimerase (non-hydrolysing): wecB (NMQ00_03855).
Step 2: UDP-N-acetyl-D-mannosamine => UDP-N-acetyl-D-mannosaminouronate. UDP-N-acetyl-D-mannosamine + 2 NAD+ + H2O <=> UDP-N-acetyl-D-mannosaminouronate + 2 NADH + 2 H+ (R03317, EC 1.1.1.336). Catalysed by UDP-N-acetyl-D-mannosaminuronic acid dehydrogenase: NMQ00_03840.

dTDP-L-Rha biosynthesis, Glc-1P => dTDP-L-Rha (module M00793, partly present):
Step 1: D-Glucose 1-phosphate => dTDP-glucose. dTTP + D-Glucose 1-phosphate <=> Diphosphate + dTDP-glucose (R02328, EC 2.7.7.24). Catalysed by glucose-1-phosphate thymidylyltransferase: rfbA (NMQ00_03485).
Step 2: dTDP-glucose => dTDP-4-oxo-6-deoxy-D-glucose. dTDP-glucose <=> dTDP-4-oxo-6-deoxy-D-glucose + H2O (R06513, EC 4.2.1.46). Catalysed by dTDP-glucose 4,6-dehydratase: rfbB (NMQ00_03490).
Step 3: dTDP-4-oxo-6-deoxy-D-glucose => dTDP-4-dehydro-beta-L-rhamnose. Reaction R06514. No gene is listed for this step.
Step 4: dTDP-4-dehydro-beta-L-rhamnose => dTDP-L-rhamnose. dTDP-L-rhamnose + NADP+ <=> dTDP-4-dehydro-beta-L-rhamnose + NADPH + H+ (R02777, EC 1.1.1.133). Catalysed by dTDP-4-dehydrorhamnose reductase: NMQ00_12775.

Further reactions:
* UDP-N-acetyl-alpha-D-glucosamine => UDP-2-acetamido-4-dehydro-2,6-dideoxyglucose. UDP-N-acetyl-alpha-D-glucosamine <=> UDP-2-acetamido-4-dehydro-2,6-dideoxyglucose + H2O (R10266, EC 4.2.1.135). Catalysed by UDP-N-acetylglucosamine 4,6-dehydratase: NMQ00_02080, NMQ00_03160.
* UDP-glucose => UDP-glucuronate. UDP-glucose + H2O + 2 NAD+ <=> UDP-glucuronate + 2 NADH + 2 H+ (R00286, EC 1.1.1.22). Catalysed by UDPglucose 6-dehydrogenase: NMQ00_03200, NMQ00_03510.
* D-Glucose 1-phosphate <=> UDP-glucose. UTP + D-Glucose 1-phosphate <=> Diphosphate + UDP-glucose (R00289, EC 2.7.7.9). Catalysed by UTP--glucose-1-phosphate uridylyltransferase: galU (NMQ00_03155), galU (NMQ00_04905).
* N-Acetyl-alpha-D-glucosamine 1-phosphate => UDP-N-acetyl-alpha-D-glucosamine. UTP + N-Acetyl-alpha-D-glucosamine 1-phosphate <=> Diphosphate + UDP-N-acetyl-alpha-D-glucosamine (R00416, EC 2.7.7.23). Catalysed by bifunctional UDP-N-acetylglucosamine pyrophosphorylase / glucosamine-1-phosphate N-acetyltransferase: glmU (NMQ00_00345).

Compounds on the reference map, across all species:
UDP-glucose; UDP-N-acetyl-alpha-D-glucosamine; UDP-alpha-D-galactose; D-Fructose 6-phosphate; GDP-mannose; D-Glucose 1-phosphate; CMP-N-acetylneuraminate; UDP-glucuronate; UDP-N-acetyl-D-galactosamine; N-Acetylneuraminate; D-Mannose 6-phosphate; GDP-L-fucose; CDP-glucose; UDP-D-galacturonate; D-Mannose 1-phosphate; N-Acetyl-D-mannosamine; dTDP-4-dehydro-beta-L-rhamnose; dTDP-glucose; UDP-N-acetyl-D-mannosamine; CDP-4-dehydro-6-deoxy-D-glucose; GDP-4-dehydro-6-deoxy-D-mannose; CDP-abequose; UDP-L-iduronate; GDP-6-deoxy-D-talose; GDP-6-deoxy-D-mannose; dTDP-6-deoxy-beta-L-talose; dTDP-L-rhamnose; CDP-3,6-dideoxy-D-glucose; CDP-3,6-dideoxy-D-mannose; UDP-alpha-D-galactofuranose; dTDP-4-amino-4,6-dideoxy-D-glucose; CDP-4-dehydro-3,6-dideoxy-D-glucose; dTDP-4-amino-4,6-dideoxy-D-galactose; N-Acetyl-alpha-D-glucosamine 1-phosphate; UDP-N-acetyl-2-amino-2-deoxy-D-glucuronate; UDP-2-acetamido-4-dehydro-2,6-dideoxyglucose; UDP-2-acetamido-4-amino-2,4,6-trideoxy-alpha-D-glucose; dTDP-4-acetamido-4,6-dideoxy-D-glucose; UDP-N-acetyl-D-mannosaminouronate; dTDP-D-fucose; dTDP-4-oxo-6-deoxy-D-glucose; dTDP-3-oxo-6-deoxy-D-glucose; dTDP-3-amino-3,6-dideoxy-D-glucose; UDP-N-acetyl-D-galactosaminuronic acid; CDP-4-dehydro-3,6-dideoxy-D-glucose epimer; CDP-ascarylose; UDP-2,3-diacetamido-2,3-dideoxy-alpha-D-glucuronate; UDP-2,3-diacetamido-2,3-dideoxy-alpha-D-mannuronate; UDP-2-acetamido-2,6-dideoxy-beta-L-arabino-hexos-4-ulose; dTDP-3-amino-3,6-dideoxy-alpha-D-galactopyranose; dTDP-3-dehydro-6-deoxy-alpha-D-galactopyranose; UDP-4-amino-4,6-dideoxy-N-acetyl-beta-L-altrosamine; UDP-2,4-bis(acetamido)-2,4,6-trideoxy-beta-L-altropyranose; 2,4-Bis(acetamido)-2,4,6-trideoxy-beta-L-altropyranose; Pseudaminic acid; CMP-pseudaminic acid; dTDP-3-acetamido-3,6-dideoxy-alpha-D-galactopyranose; UDP-2-acetamido-3-amino-2,3-dideoxy-alpha-D-glucuronate; UDP-2-acetamido-2-deoxy-alpha-D-ribo-hex-3-uluronate; dTDP-4-acetamido-4,6-dideoxy-alpha-D-galactose; GDP-4-dehydro-3,6-dideoxy-alpha-D-mannose; GDP-beta-L-colitose; GDP-4-amino-4,6-dideoxy-alpha-D-mannose; GDP-4-acetamido-4,6-dideoxy-alpha-D-mannose; dTDP-alpha-D-fucofuranose; UDP-2-acetamido-2,6-dideoxy-beta-L-talose; UDP-2-acetamido-2,6-dideoxy-beta-L-lyxo-4-hexulose; UDP-N-acetyl-beta-L-fucosamine; UDP-2-acetamido-2-deoxy-alpha-D-galacturonamide; UDP-2,3-dideoxy-2-acetamido-3-acetamidino-alpha-D-mannuronic acid; UDP-2-acetamido-4-(D-alanylamino)-2,4,6-trideoxy-alpha-D-glucopyranose; UDP-2-acetamido-4-(D-alanylamino)-2,4,6-trideoxy-alpha-D-mannopyranose; 2-Acetamido-4-(D-alanylamino)-2,4,6-trideoxy-D-mannopyranose; 5-N-Acetyl-7-N-(D-alanyl)-legionaminic acid; CMP-5-N-acetyl-7-N-(D-alanyl)-legionaminic acid; UDP-2,4-diacetamido-2,4,6-trideoxy-beta-L-idose; UDP-2,4-diacetamido-2,4,6-trideoxy-beta-L-gulose; 2,4-Diacetamido-2,4,6-trideoxy-beta-L-gulose; 5,7-Diacetamido-3,5,7,9-tetradeoxy-L-glycero-D-galacto-non-2-ulosonic acid; CMP-5,7-diacetamido-3,5,7,9-tetradeoxy-L-glycero-D-galacto-non-2-ulosonic acid; dTDP-3-acetamido-3,6-dideoxy-alpha-D-glucose; UDP-2-acetamido-2,6-dideoxy-beta-L-mannose; UDP-2-acetamido-2,6-dideoxy-beta-L-glucose; UDP-2-acetamido-2,6-dideoxy-alpha-D-galactose; UDP-2-acetamido-2,6-dideoxy-alpha-D-glucose; UDP-2,6-dideoxy-2-acetamidino-beta-L-galactose; UDP-4-amino-4,6-dideoxy-N-acetyl-beta-L-idosamine; GDP-N-formyl-alpha-D-perosamine; UDP-2-acetamido-4-amino-2,4,6-trideoxy-D-galactose; UDP-2-acetamido-2-deoxy-L-altruronic acid

Modules complete in this genome:
* UDP-L-FucNAc biosynthesis, UDP-GlcNAc => UDP-L-FucNAc (M00923)
* UDP-ManNAcA biosynthesis, UDP-GlcNAc => UDP-ManNAcA (M01014)

Related pathways:
* Amino sugar and nucleotide sugar metabolism
